Organism: Streptococcus acidominimus. Proteins placed by automatic annotation (unreviewed entries).

Sub-pathway: FAD from FMN
Step 1 of 1: FAD synthase (EC 2.7.7.2); riboflavin kinase (EC 2.7.1.26). Genes: BU200_00515 (A0A1Q8EG43)
  FMN + ATP + H(+) = FAD + diphosphate [RHEA:17237]
  riboflavin + ATP = FMN + ADP + H(+) [RHEA:14357]

Pathway: FAD biosynthesis (cofactor biosynthesis) in Streptococcus acidominimus.
